# Ascorbate and aldarate metabolism - Flavobacterium ammoniigenes
KEGG pathway fan00053
Organism: Flavobacterium ammoniigenes (Prokaryotes > Bacteria > Bacteroidota > Flavobacterium)
Derived from the reference map by orthology, which does not show that the pathway is active here.
Class: Metabolism > Carbohydrate metabolism

[Reactions]
- UDP-glucose => UDP-glucuronate. UDP-glucose + H2O + 2 NAD+ <=> UDP-glucuronate + 2 NADH + 2 H+ (R00286, EC 1.1.1.22). Catalysed by UDPglucose 6-dehydrogenase: ugd (GENT5_10020).
- D-Glucuronolactone <=> D-Glucarate. D-Glucuronolactone + NAD+ + 2 H2O <=> D-Glucarate + NADH + H+ (R02957, EC 1.2.1.3). Catalysed by aldehyde dehydrogenase (NAD+): aldH (GENT5_14610).
- 2,5-Dioxopentanoate <=> 2-Oxoglutarate. 2,5-Dioxopentanoate + NADP+ + H2O <=> 2-Oxoglutarate + NADPH + H+ (R00264, EC 1.2.1.3). Catalysed by aldehyde dehydrogenase (NAD+): aldH.
